Organism: Triticum aestivum
Source: MapMan bin assignment (PLAZA 5.0)

Genes assigned to this bin (3):
- LOC123045423 (2-Cys peroxiredoxin BAS1, chloroplastic)
- LOC123053261 (2-Cys peroxiredoxin BAS1, chloroplastic)
- LOC542768 (2-Cys peroxiredoxin BAS1, chloroplastic)

MapMan bin: Redox homeostasis > thiol-based redox regulation > peroxiredoxin activities > typical 2-Cys peroxiredoxin (2-CysPrx)
Identifier: 10.4.2.1
Parent bin: Redox homeostasis > thiol-based redox regulation > peroxiredoxin activities
